679663.3 (emmamglass/ProbioticsAndWomensHealth): Glycolysis / Gluconeogenesis
Organism: Corynebacterium canis
33 reactions and 47 genes.
The model file names no subsystems; reactions are grouped by the subsystem or pathway that their identifiers have in BiGG, VMH, KEGG or MetaCyc, so a group may be only a fragment of its pathway.
Identifiers like nzo:SAMEA4504057_0298 are KEGG genes, often of other species, which seem to stand in for this genome's matching genes.

reaction | equation | compartment | EC | gene rule | PMID
rxn38034_c: ALCOHOL-DEHYDROG-RXN | Ethanol + NAD <=> Acetaldehyde + NADH + H+ | cytosol | 1.1.1.1, 1.1.1.71 | nzo:SAMEA4504057_0298 or ret:RHE_CH00460 or cmv:CMUST_13755 or lys:LBYS11_11750 or blf:BLIF_0541 | -
rxn31363_c: Aldehyde Dehydrogenase, Putative / Antiquitin, Putative | H2O + NADP + Acetaldehyde <=> NADPH + Acetate + 2 H+ | cytosol | 1.2.1.3, 1.2.1.4, 1.2.1.5 | cmv:CMUST_13760 | -
rxn30338_c: Acetyl-Coa Synthetase | ATP + CoA + Acetate => PPi + AMP + Acetyl-CoA + H+ | cytosol | 6.2.1.1 | msv:Mesil_1587 or caqu:CAQU_10510 | -
rxn38077_c: DIHYDLIPACETRANS-RXN | Dihydrolipoamide + Acetyl-CoA <=> S-Acetyldihydrolipoamide + CoA | cytosol | 2.3.1.12 | vmo:VMUT_1161 or ksc:CD178_00226 | -
rxn34254_c: 2-(alpha-Hydroxyethyl)thiamine diphosphate:lipoamide | Lipoamide + 2-Hydroxyethyl-ThPP <=> TPP + S-Acetyldihydrolipoamide | cytosol | 1.2.4.1 | cei:CEPID_08810 | -
rxn31361_c: pyruvate dehydrogenase E1 component alpha subunit | Pyruvate + TPP + H+ => CO2 + 2-Hydroxyethyl-ThPP | cytosol | 1.2.4.1, 2.2.1.6, 4.1.1.1 | cdx:CDES_06170 or caqu:CAQU_05480 or cei:CEPID_08810 | -
rxn31758_c: Acetate--Coa Ligase (Adp-Forming) | ATP + CoA + Acetate <=> ADP + Phosphate + Acetyl-CoA | cytosol | 6.2.1.13 | pyw:PYWP30_01767 | -
rxn35234_c: 2-Phospho-D-glycerate 2,3-phosphomutase | 3-Phosphoglycerate <=> 2-Phospho-D-glycerate | cytosol | 5.4.2.1, 5.4.2.11, 5.4.2.12 | oto:ADJ79_06840 or dpd:Deipe_0815 or caqu:CAQU_01340 | -
rxn37953_c: 14-3-2-protein | 2-Phospho-D-glycerate <=> H2O + Phosphoenolpyruvate | cytosol | 4.2.1.11 | cgk:CGERO_03800 | -
rxn00305_c: Gtp:Oxaloacetate Carboxy-Lyase (Adding Gtp;Phosphoenolpyruvate-Forming) | Oxaloacetate + GTP <=> CO2 + GDP + Phosphoenolpyruvate | cytosol | 4.1.1.32 | tbz:BK011_03200 or cei:CEPID_11570 | -
rxn35242_c: ATP:pyruvate 2-O-phosphotransferase | ADP + Phosphoenolpyruvate + H+ <=> ATP + Pyruvate | cytosol | 2.7.1.40 | cef:CE1989 or cei:CEPID_11790 | -
rxn34240_c: (S)-Lactate:NAD+ oxidoreductase | NAD + L-Lactate <=> NADH + Pyruvate + H+ | cytosol | 1.1.1.27 | caqu:CAQU_12235 | -
rxn33867_c: Phosphoglucomutase | Glucose-1-phosphate <=> D-glucose-6-phosphate | cytosol | 5.4.2.2, 5.4.2.5 | salx:SALLE_v1c03860 or cmv:CMUST_12690 | -
rxn34220_c: Glucose-6-Phosphate Isomerase | D-glucose-6-phosphate <=> beta-D-Glucose 6-phosphate | cytosol | 5.1.3.15, 5.3.1.9 | cted:CTEST_09745 or cei:CEPID_03855 | -
rxn33404_c: Glucokinase | beta-D-Glucose + ATP <=> beta-D-Glucose 6-phosphate + ADP + H+ | cytosol | 2.7.1.1, 2.7.1.2 | caqu:CAQU_07650 or ckp:ckrop_0719 | -
rxn03482_c: Salicin 6-phosphate glucohydrolase | Salicin-6P + H2O <=> Saligenin + beta-D-Glucose 6-phosphate | cytosol | 3.2.1.86 | cdx:CDES_12765 | -
rxn03481_c: Arbutin 6-phosphate glucohydrolase | Arbutin-6P + H2O <=> Quinol + beta-D-Glucose 6-phosphate | cytosol | 3.2.1.86 | cdx:CDES_12765 | -
rxn33486_c: Glucose-6-Phosphate Isomerase | beta-D-Glucose 6-phosphate <=> D-fructose-6-phosphate | cytosol | 5.3.1.9 | cei:CEPID_03855 | -
rxn00519_c: Itp:Oxaloacetate Carboxy-Lyase (Adding Itp; Phosphoenolpyruvate-Forming) | Oxaloacetate + ITP => IDP + CO2 + Phosphoenolpyruvate | cytosol | 4.1.1.32 | tbz:BK011_03200 or cei:CEPID_11570 | -
rxn06678_c: Protein-N(pai)-phosphohistidine:sugar N(pai)-phosphotransferase | Salicin + Protein N-pros-phosphohistidine <=> Salicin-6P + Protein histidine | cytosol | 2.7.1.69 | cted:CTEST_05410 | -
rxn15363_c: Protein-N(pai)-phosphohistidine:sugar N(pai)-phosphotransferase | Protein N-pros-phosphohistidine + ALPHA-D-GLUCOSE <=> Protein histidine + 6-O-phosphonato-alpha-D-glucopyranose | cytosol | 2.7.1.69 | cted:CTEST_05410 or cted:CTEST_05395 | -
rxn06860_c: Protein-N(pai)-phosphohistidine:sugar N(pai)-phosphotransferase | Ursin + Protein N-pros-phosphohistidine <=> Arbutin-6P + Protein histidine | cytosol | 2.7.1.69 | cted:CTEST_05410 | -
rxn38359_c: ATP:alpha-D-glucose 6-phosphotransferase | ALPHA-D-GLUCOSE + ATP <=> 6-O-phosphonato-alpha-D-glucopyranose + ADP + H+ | cytosol | 2.7.1.1, 2.7.1.2 | caqu:CAQU_07650 or ckp:ckrop_0719 | -
rxn38399_c: RXN-6182 | 6-O-phosphonato-alpha-D-glucopyranose <=> 6-O-phosphonato-beta-D-fructofuranose | cytosol | 5.3.1.9 | cei:CEPID_03855 | -
rxn38004_c: 6-phosphofructokinase | ATP + 6-O-phosphonato-beta-D-fructofuranose <=> ADP + H+ + 1,6-di-O-phosphonato-beta-D-fructofuranose | cytosol | 2.7.1.11 | cdz:CD31A_1097 | -
rxn38097_c: 1,6-Diphosphofructose aldolase | 1,6-di-O-phosphonato-beta-D-fructofuranose <=> Glycerone-phosphate + Glyceraldehyde3-phosphate | cytosol | 4.1.2.13 | cpeg:CPELA_01360 | -
rxn33035_c: Triosephosphate Isomerase | Glyceraldehyde3-phosphate <=> Glycerone-phosphate | cytosol | 5.3.1.1 | cku:UL82_05535 or halj:G9465_12115 | -
rxn38113_c: 3-phosphoglyceraldehyde dehydrogenase | NAD + Phosphate + Glyceraldehyde3-phosphate <=> 1,3-Bisphospho-D-glycerate + NADH + H+ | cytosol | 1.2.1.12, 1.2.1.59 | cmv:CMUST_08435 or clw:CLAC_09050 | -
rxn38257_c: 3-PGK | ATP + 3-Phosphoglycerate <=> ADP + 1,3-Bisphospho-D-glycerate | cytosol | 2.7.2.3 | dsd:GD606_04755 or cdx:CDES_07925 | -
rxn30665_c: D-fructose 1,6-diphosphatase | H2O + 1,6-di-O-phosphonato-beta-D-fructofuranose <=> Phosphate + 6-O-phosphonato-beta-D-fructofuranose | cytosol | 3.1.3.11 | ccjz:ccrud_04985 | -
rxn31329_c: Enzyme N6-(Dihydrolipoyl)Lysine:Nad+ Oxidoreductase; Dihydrolipoyl Dehydrogenase | Dihydrolipoamide-E + NAD <=> NADH + H+ + Enzyme N6-(lipoyl)lysine | cytosol | 1.8.1.4 | lil:LA_2115 or ehr:EHR_12850 or dru:Desru_3401 or caqu:CAQU_01065 | -
rxn34185_c: Aldose 1-epimerase | D-Glucose <=> beta-D-Glucose | cytosol | 5.1.3.3 | rhu:A3Q40_02726 | -
rxn15095_c: Alpha-D-Glucose-1-Phosphate Phosphohydrolase | H2O + Glucose-1-phosphate => Phosphate + ALPHA-D-GLUCOSE | cytosol | 3.1.3.10 | ngv:CDO52_24030 | -

Genes: caqu:CAQU_07650, ckp:ckrop_0719, nzo:SAMEA4504057_0298, ret:RHE_CH00460, cmv:CMUST_13755, lys:LBYS11_11750, blf:BLIF_0541, cdz:CD31A_1097, cpeg:CPELA_01360, oto:ADJ79_06840, dpd:Deipe_0815, caqu:CAQU_01340, ccjz:ccrud_04985, cmv:CMUST_13760, cmv:CMUST_08435, clw:CLAC_09050, msv:Mesil_1587, caqu:CAQU_10510, cdx:CDES_12765, salx:SALLE_v1c03860, cmv:CMUST_12690, tbz:BK011_03200, cei:CEPID_11570, cdx:CDES_06170, caqu:CAQU_05480, cei:CEPID_08810, cef:CE1989, cei:CEPID_11790, vmo:VMUT_1161, ksc:CD178_00226, cted:CTEST_09745, cei:CEPID_03855, pyw:PYWP30_01767, cted:CTEST_05410, cted:CTEST_05395, lil:LA_2115, ehr:EHR_12850, dru:Desru_3401, caqu:CAQU_01065, caqu:CAQU_12235, cku:UL82_05535, halj:G9465_12115, dsd:GD606_04755, cdx:CDES_07925, cgk:CGERO_03800, rhu:A3Q40_02726, ngv:CDO52_24030